A KEGG organism pathway
Organism: Vreelandella sp. SM1641 (Prokaryotes > Bacteria > other Gammaproteobacteria > Vreelandella)
Projected from a reference pathway through KEGG orthologs, so not all of it need apply to this organism.

Reactions:
3-Hydroxy-3-(4-methylpent-3-en-1-yl)glutaryl-CoA => 7-Methyl-3-oxo-6-octenoyl-CoA. 3-Hydroxy-3-(4-methylpent-3-en-1-yl)glutaryl-CoA <=> 7-Methyl-3-oxo-6-octenoyl-CoA + Acetate (R08090, EC 4.1.3.4). Catalysed by hydroxymethylglutaryl-CoA lyase: V8F66_08915, V8F66_17935, V8F66_18020.
7-Methyl-3-oxo-6-octenoyl-CoA => 5-Methylhex-4-enoyl-CoA. 7-Methyl-3-oxo-6-octenoyl-CoA + CoA <=> 5-Methylhex-4-enoyl-CoA + Acetyl-CoA (R08091, EC 2.3.1.16). Catalysed by acetyl-CoA acyltransferase: V8F66_01150, fadA (V8F66_13040).
(2E)-5-Methylhexa-2,4-dienoyl-CoA => 3-Hydroxy-5-methylhex-4-enoyl-CoA. (2E)-5-Methylhexa-2,4-dienoyl-CoA + H2O <=> 3-Hydroxy-5-methylhex-4-enoyl-CoA (R08093, EC 4.2.1.17). Catalysed by 3-hydroxyacyl-CoA dehydrogenase / enoyl-CoA hydratase / 3-hydroxybutyryl-CoA epimerase / enoyl-CoA isomerase: fadB (V8F66_13045).
3-Hydroxy-5-methylhex-4-enoyl-CoA => 5-Methyl-3-oxo-4-hexenoyl-CoA. 3-Hydroxy-5-methylhex-4-enoyl-CoA + NAD+ <=> 5-Methyl-3-oxo-4-hexenoyl-CoA + NADH + H+ (R08094, EC 1.1.1.35). Catalysed by 3-hydroxyacyl-CoA dehydrogenase / enoyl-CoA hydratase / 3-hydroxybutyryl-CoA epimerase / enoyl-CoA isomerase: fadB.
5-Methyl-3-oxo-4-hexenoyl-CoA => 3-Methylcrotonyl-CoA. 5-Methyl-3-oxo-4-hexenoyl-CoA + CoA <=> 3-Methylcrotonyl-CoA + Acetyl-CoA (R08095, EC 2.3.1.16). Catalysed by acetyl-CoA acyltransferase: V8F66_01150, fadA.
cis-2-Methyl-5-isopropylhexa-2,5-dienoyl-CoA => 3-Hydroxy-2,6-dimethyl-5-methylene-heptanoyl-CoA. cis-2-Methyl-5-isopropylhexa-2,5-dienoyl-CoA + H2O <=> 3-Hydroxy-2,6-dimethyl-5-methylene-heptanoyl-CoA (R06411, EC 4.2.1.17). Catalysed by 3-hydroxyacyl-CoA dehydrogenase / enoyl-CoA hydratase / 3-hydroxybutyryl-CoA epimerase / enoyl-CoA isomerase: fadB.
trans-2-Methyl-5-isopropylhexa-2,5-dienoyl-CoA => 3-Hydroxy-2,6-dimethyl-5-methylene-heptanoyl-CoA. trans-2-Methyl-5-isopropylhexa-2,5-dienoyl-CoA + H2O <=> 3-Hydroxy-2,6-dimethyl-5-methylene-heptanoyl-CoA (R06412, EC 4.2.1.17). Catalysed by 3-hydroxyacyl-CoA dehydrogenase / enoyl-CoA hydratase / 3-hydroxybutyryl-CoA epimerase / enoyl-CoA isomerase: fadB.

This pathway is Pinene, camphor and geraniol degradation - Vreelandella sp. SM1641.
KEGG pathway vrs00907
Class: Metabolism > Metabolism of terpenoids and polyketides
